TF network involved in salinity response

Organism: Oryza australiensis
Source: Plant Reactome R-OAU-9766881

Inferred computationally, by protein orthology, from the curated rice pathway; names of forms and residue numbers follow that pathway's proteins.

Part of: Response to salinity

Steps:

Step 1. Expression of MPK5
Outputs: Homologues of MPK5
Takes place in: nucleoplasm
Where:
  Homologues of MPK5 = any of MPK5 (AuLcomp5341_c0_seq1), MPK5 (AuLcomp5339_c0_seq1), MPK5 (AuLcomp29294_c0_seq1), MPK5 (AuLcomp85441_c0_seq2), MPK5 (AuLcomp9869_c0_seq1), MPK5 (AuLcomp85423_c0_seq2), MPK5 (AuLcomp9866_c0_seq1), MPK5 (AuLcomp29304_c0_seq1)

Participating genes (8): AuLcomp29294_c0_seq1, AuLcomp29304_c0_seq1, AuLcomp5339_c0_seq1, AuLcomp5341_c0_seq1, AuLcomp85423_c0_seq2, AuLcomp85441_c0_seq2, AuLcomp9866_c0_seq1, AuLcomp9869_c0_seq1